Organism: Blattabacterium cuenoti STAT. Proteins placed by automatic annotation (unreviewed entries).

Sub-pathway: FMN from riboflavin (ATP route)
Step 1 of 1: riboflavin kinase (EC 2.7.1.26); FAD synthase (EC 2.7.7.2). Genes: ribF (STAT_565, A0A224ALA6)
  riboflavin + ATP = FMN + ADP + H(+) [RHEA:14357]
  FMN + ATP + H(+) = FAD + diphosphate [RHEA:17237]

Pathway: FMN biosynthesis (cofactor biosynthesis) in Blattabacterium cuenoti STAT.
